Glycogen biosynthesis in Cellulomonas carbonis T26

Class: Glycan biosynthesis. Proteins placed by automatic annotation (unreviewed entries).

Member: glucose-1-phosphate adenylyltransferase (EC 2.7.7.27). Genes: glgC (N868_00850, A0A0A0BWB5)
  alpha-D-glucose 1-phosphate + ATP + H(+) = ADP-alpha-D-glucose + diphosphate [RHEA:12120]
Member: maltokinase (EC 2.7.1.175). Genes: N868_17405 (A0A0A0BQN2)
  D-maltose + ATP = alpha-maltose 1-phosphate + ADP + H(+) [RHEA:31915]
Other members. Genes: glgB (N868_17400, A0A0A0BPV0)
